DTDP-L-rhamnose biosynthesis in Azospirillum griseum

Class: Carbohydrate biosynthesis. Proteins placed by automatic annotation (unreviewed entries).

Member: dTDP-4-dehydrorhamnose 3,5-epimerase (EC 5.1.3.13). Genes: rfbC (EJ903_25705, A0A431V9M7), rfbC (EJ903_23980, A0A431VAR9)
  dTDP-4-dehydro-6-deoxy-alpha-D-glucose = dTDP-4-dehydro-beta-L-rhamnose [RHEA:16969]
Member: dTDP-4-dehydrorhamnose reductase (EC 1.1.1.133). Genes: rfbD (EJ903_23990, A0A3S0K7G2)
  dTDP-beta-L-rhamnose + NADP(+) = dTDP-4-dehydro-beta-L-rhamnose + NADPH + H(+) [RHEA:21796]
